A KEGG organism pathway
Organism: Panicum hallii (Hall's panicgrass) (Eukaryotes > Plants > Monocots > Grass family)
Derived from the reference map by orthology, which does not show that the pathway is active here.

[Reactions]
2-Oxo-3-hydroxy-4-phosphobutanoate <=> O-Phospho-4-hydroxy-L-threonine. O-Phospho-4-hydroxy-L-threonine + 2-Oxoglutarate <=> 2-Oxo-3-hydroxy-4-phosphobutanoate + L-Glutamate (R05085, EC 2.6.1.52). Catalysed by phosphoserine aminotransferase: 112877325.
Pyridoxine phosphate => Pyridoxal phosphate. Pyridoxine phosphate + Oxygen <=> Hydrogen peroxide + Pyridoxal phosphate (R00278, EC 1.4.3.5). Catalysed by pyridoxamine 5'-phosphate oxidase: 112872562; pyridoxal 5'-phosphate synthase / NAD(P)H-hydrate epimerase: 112875630.
D-Ribose 5-phosphate + D-Glyceraldehyde 3-phosphate + L-Glutamine => Pyridoxal phosphate. D-Ribose 5-phosphate + D-Glyceraldehyde 3-phosphate + L-Glutamine <=> Pyridoxal phosphate + L-Glutamate + 3 H2O + Orthophosphate (R10089, EC 4.3.3.6). Catalysed by pyridoxal 5'-phosphate synthase pdxS subunit: 112883159, 112902765; pyridoxal 5'-phosphate synthase pdxT subunit: 112880616.
O-Phospho-4-hydroxy-L-threonine => 4-Hydroxy-L-threonine. O-Phospho-4-hydroxy-L-threonine + H2O <=> 4-Hydroxy-L-threonine + Orthophosphate (R05086, EC 4.2.3.1). Catalysed by threonine synthase: 112887857, 112895191.
Pyridoxine <=> Pyridoxal. Pyridoxine + NADP+ <=> Pyridoxal + NADPH + H+ (R01708, EC 1.1.1.65). Catalysed by pyridoxine 4-dehydrogenase: 112874213.
Pyridoxal => Pyridoxal phosphate. ATP + Pyridoxal <=> ADP + Pyridoxal phosphate (R00174, EC 2.7.1.35). Catalysed by pyridoxine kinase: 112886953.
Pyridoxal phosphate => Pyridoxal. Pyridoxal phosphate + H2O <=> Pyridoxal + Orthophosphate (R00173, EC 3.1.3.74). Catalysed by pyridoxal phosphate phosphatase PHOSPHO2: 112892193, 112900389.
Pyridoxine <=> Pyridoxal. Pyridoxine + Oxygen <=> Pyridoxal + Hydrogen peroxide (R01711, EC 1.4.3.5). Catalysed by pyridoxamine 5'-phosphate oxidase: 112872562; pyridoxal 5'-phosphate synthase / NAD(P)H-hydrate epimerase: 112875630.
Pyridoxine => Pyridoxine phosphate. ATP + Pyridoxine <=> ADP + Pyridoxine phosphate (R01909, EC 2.7.1.35). Catalysed by pyridoxine kinase: 112886953.
Pyridoxine phosphate => Pyridoxine. Pyridoxine + Orthophosphate <=> Pyridoxine phosphate + H2O (R01911, EC 3.1.3.74). Catalysed by pyridoxal phosphate phosphatase PHOSPHO2: 112892193, 112900389.
Pyridoxamine phosphate => Pyridoxal phosphate. Pyridoxamine phosphate + H2O + Oxygen <=> Pyridoxal phosphate + Ammonia + Hydrogen peroxide (R00277, EC 1.4.3.5). Catalysed by pyridoxamine 5'-phosphate oxidase: 112872562; pyridoxal 5'-phosphate synthase / NAD(P)H-hydrate epimerase: 112875630.
Pyridoxamine <=> Pyridoxal. Pyridoxamine + H2O + Oxygen <=> Pyridoxal + Ammonia + Hydrogen peroxide (R01710, EC 1.4.3.5). Catalysed by pyridoxamine 5'-phosphate oxidase: 112872562; pyridoxal 5'-phosphate synthase / NAD(P)H-hydrate epimerase: 112875630.
Pyridoxamine => Pyridoxamine phosphate. ATP + Pyridoxamine <=> ADP + Pyridoxamine phosphate (R02493, EC 2.7.1.35). Catalysed by pyridoxine kinase: 112886953.
Pyridoxamine phosphate => Pyridoxamine. Pyridoxamine + Orthophosphate <=> Pyridoxamine phosphate + H2O (R02494, EC 3.1.3.74). Catalysed by pyridoxal phosphate phosphatase PHOSPHO2: 112892193, 112900389.

The pathway described above: Vitamin B6 metabolism - Panicum hallii (Hall's panicgrass)
KEGG pathway phai00750
Class: Metabolism > Metabolism of cofactors and vitamins

[Modules complete in this genome]
Pyridoxal phosphate biosynthesis, R5P + glyceraldehyde-3P + glutamine => pyridoxal-P (M00916)
